MapMan bin: Carbohydrate metabolism > sucrose metabolism > degradation
Species: Magnolia biondii
Database: MapMan bin assignment (PLAZA 5.0)
Identifier: 3.1.4
Parent bin: Carbohydrate metabolism > sucrose metabolism
Child terms with annotated genes: Carbohydrate metabolism > sucrose metabolism > degradation > invertase activities (9); Carbohydrate metabolism > sucrose metabolism > degradation > sucrose synthase (6); Carbohydrate metabolism > sucrose metabolism > degradation > hexokinase (5); Carbohydrate metabolism > sucrose metabolism > degradation > fructose kinase (6)

Carbohydrate metabolism > sucrose metabolism > degradation > invertase activities (9):
MBI01_g33953_MAGBIO, MBI04_g11430_MAGBIO, MBI04_g36066_MAGBIO, MBI05_g37450_MAGBIO, MBI09_g27602_MAGBIO, MBI13_g30272_MAGBIO, MBI17_g09749_MAGBIO, MBI17_g29782_MAGBIO, MBI19_g03288_MAGBIO

Carbohydrate metabolism > sucrose metabolism > degradation > sucrose synthase (6):
MBI19_g33493_MAGBIO MBI18_g46195_MAGBIO MBI19_g42927_MAGBIO MBI19_g36234_MAGBIO MBI13_g01674_MAGBIO MBI08_g03392_MAGBIO

Carbohydrate metabolism > sucrose metabolism > degradation > hexokinase (5):
- MBI04_g34409_MAGBIO
- MBI05_g15358_MAGBIO
- MBI16_g35809_MAGBIO
- MBI13_g04770_MAGBIO
- MBI01_g10123_MAGBIO

Carbohydrate metabolism > sucrose metabolism > degradation > fructose kinase (6):
- MBI11_g11984_MAGBIO
- MBI04_g35066_MAGBIO
- MBI03_g28849_MAGBIO
- MBI11_g36365_MAGBIO
- MBI12_g40235_MAGBIO
- MBI08_g09973_MAGBIO
